D-tagatose 6-phosphate degradation in Ewingella americana ATCC 33852

Class: Carbohydrate metabolism. Proteins placed by automatic annotation (unreviewed entries).

Other members. Genes: GEAM_1859 (A0A085GB95), GEAM_1866 (A0A085GBA2)
